A KEGG organism pathway
Organism: Vreelandella sulfidaeris (Prokaryotes > Bacteria > other Gammaproteobacteria > Vreelandella)
Genes are placed on KEGG's reference pathway by orthology. The organism may not use every step.

Reactions
1-Hydroxymethylnaphthalene => 1-Naphthaldehyde. 1-Hydroxymethylnaphthalene + NAD+ <=> 1-Naphthaldehyde + NADH + H+ (R06917, EC 1.1.1.1). Catalysed by S-(hydroxymethyl)glutathione dehydrogenase / alcohol dehydrogenase: HSBAA_49180; alcohol dehydrogenase, propanol-preferring: adhA (HSBAA_51130).
(2-Naphthyl)methanol => 2-Naphthaldehyde. (2-Naphthyl)methanol + NAD+ <=> 2-Naphthaldehyde + NADH + H+ (R06927, EC 1.1.1.1). Catalysed by S-(hydroxymethyl)glutathione dehydrogenase / alcohol dehydrogenase: HSBAA_49180; alcohol dehydrogenase, propanol-preferring: adhA.

Name of this pathway: Naphthalene degradation - Vreelandella sulfidaeris
KEGG pathway hsr00626
Class: Metabolism > Xenobiotics biodegradation and metabolism
